A KEGG organism pathway
Organism: Candidatus Carsonella ruddii DC (Prokaryotes > Bacteria > other Gammaproteobacteria > Carsonella)
The steps and any description are KEGG's general ones. This genome's genes are matched to them by orthology.

[Genes]
* dnaQ (CRDC_00555): DNA polymerase III subunit epsilon [K02342; EC 2.7.7.7]
* dnaE (CRDC_00125): DNA polymerase III subunit alpha [K02337; EC 2.7.7.7]
* dnaB (CRDC_00350): replicative DNA helicase [K02314; EC 5.6.2.3]

Name of this pathway: DNA replication - Candidatus Carsonella ruddii DC
KEGG pathway cri03030
Class: Genetic Information Processing > Replication and repair
